Carbohydrate-active enzymes of one genome, by CAZy family (locus or protein name [GenBank protein]).
Glycoside Hydrolases (GH) in 14 proteins; GlycosylTransferases (GT) in 27 proteins; Carbohydrate Esterases (CE) in 3 proteins; Carbohydrate-Binding Modules (CBM) in 3 proteins

GH3 (1): EUB48_17410 (NagZ) [QDL38866.1]
GH15 (1): EUB48_18670 [QDL39096.1]
GH23 (3): EUB48_02525 [QDL36297.1]; EUB48_04570 [QDL36647.1]; EUB48_07725 [QDL37187.1]
GH23+CBM50 (1): EUB48_09605 [QDL37493.1]
GH94 (1): EUB48_05795 [QDL39652.1]
GH102 (1): EUB48_00710 [QDL35978.1]
GH103 (1): EUB48_13345 (MltB) [QDL38164.1]
GH144 (1): EUB48_05790 [QDL36861.1]
GH189+GH94 (1): EUB48_05810 (fragment) [QDL39654.1]
GHnc (2): EUB48_16565 [QDL38724.1]; EUB48_10380 (MltG) [QDL37630.1]
GT2 (7): EUB48_01260 [QDL36073.1]; EUB48_01190 [QDL36060.1]; EUB48_03225 [QDL36419.1]; EUB48_13885 [QDL38256.1]; EUB48_20470 [QDL39432.1]; EUB48_18905 [QDL39141.1]; EUB48_20465 [QDL39431.1]
GT4 (5): EUB48_07135 [QDL37084.1]; EUB48_09795 (fragment) [QDL37528.1]; EUB48_09820 [QDL37532.1]; EUB48_09810 [QDL39737.1]; EUB48_18880 [QDL39136.1]
GT19 (1): EUB48_09300 (LpxB) [QDL39727.1]
GT20 (1): EUB48_18675 (OtsA) [QDL39097.1]
GT28 (1): EUB48_18380 (MurG) [QDL39043.1]
GT30 (1): EUB48_14815 [QDL39820.1]
GT51 (3): EUB48_03785 [QDL36512.1]; EUB48_09025 [QDL37398.1]; EUB48_18340 [QDL39035.1]
GT104 (1): EUB48_12630 (EarP) [QDL38031.1]
GT119 (2): EUB48_18385 (FtsW) [QDL39044.1]; EUB48_18300 (RodA) [QDL39029.1]
GT121 (2): EUB48_20460 [QDL39430.1]; EUB48_09785 [QDL37526.1]
GTnc (3): EUB48_18895 [QDL39139.1]; EUB48_09835 [QDL39738.1]; EUB48_04180 [QDL39622.1]
CE4 (2): EUB48_01155 [QDL36053.1]; EUB48_17200 (PuuE) [QDL38826.1]
CE11 (1): EUB48_18350 [QDL39037.1]
CBM50 (2): EUB48_12495 [QDL38008.1]; EUB48_00805 [QDL35994.1]

Together, these records describe Rhodoferax sediminis CHu59-6-5.